Protoheme biosynthesis in Lysobacter antibioticus

Class: Porphyrin-containing compound metabolism. Proteins placed by automatic annotation (unreviewed entries).

Sub-pathway: protoheme from protoporphyrin-IX
Step 1 of 1: protoporphyrin ferrochelatase (EC 4.98.1.1); coproporphyrin ferrochelatase (EC 4.99.1.9). Genes: hemH (LA76x_0138, A0A0S2F405)
  heme b + 2 H(+) = protoporphyrin IX + Fe(2+) [RHEA:22584]
  Fe-coproporphyrin III + 2 H(+) = coproporphyrin III + Fe(2+) [RHEA:49572]

Not placed at a step:
Other members. Genes: LA76x_4728 (A0A0S2FH20)
